Pathway: Atrazine degradation - Flagellatimonas centrodinii
KEGG pathway fce00791
Organism: Flagellatimonas centrodinii (Prokaryotes > Bacteria > other Gammaproteobacteria > Flagellatimonas)
Genes are placed on KEGG's reference pathway by orthology. The organism may not use every step.
Class: Metabolism > Xenobiotics biodegradation and metabolism

## Reactions
Urea => Urea-1-carboxylate. ATP + Urea + HCO3- <=> ADP + Orthophosphate + Urea-1-carboxylate (R00774, EC 6.3.4.6). Catalysed by urea/guanidine carboxylase: uca (JN531_004965), uca (JN531_005950).
Urea-1-carboxylate => CO2. Urea-1-carboxylate + H2O <=> 2 CO2 + 2 Ammonia (R00005, EC 3.5.1.54). Catalysed by allophanate hydrolase: atzF (JN531_004970).
ATP + Guanidine + HCO3- <=> ADP + Orthophosphate + Carboxyguanidine (R13626, EC 6.3.4.26). Catalysed by urea/guanidine carboxylase: uca.
